Fluorobenzoate degradation - Mycobacterium liflandii
KEGG pathway mli00364
Organism: Mycobacterium liflandii (Prokaryotes > Bacteria > Actinomycetota > Mycobacterium)
Genes are placed on KEGG's reference pathway by orthology. The organism may not use every step.
Class: Metabolism > Xenobiotics biodegradation and metabolism

Reactions
* 5-Fluoromuconolactone => 2-Maleylacetate. 5-Fluoromuconolactone + H2O <=> 2-Maleylacetate + Hydrofluoric acid (R08120, EC 3.1.1.45). Catalysed by carboxymethylenebutenolidase: MULP_02121, MULP_02782, MULP_03810.
* 4-Fluoromuconolactone => 2-Maleylacetate. 4-Fluoromuconolactone + H2O <=> 2-Maleylacetate + Hydrofluoric acid (R08121, EC 3.1.1.45). Catalysed by carboxymethylenebutenolidase: MULP_02121, MULP_02782, MULP_03810.
